Protein modification > phosphorylation > protein serine/threonine phosphatase superfamily > PPM/PP2C Mn/Mg-dependent phosphatase families > clade H phosphatase
Chara braunii, MapMan bin assignment (PLAZA 5.0)

Identifier: 18.4.25.2.8
Parent bin: Protein modification > phosphorylation > protein serine/threonine phosphatase superfamily > PPM/PP2C Mn/Mg-dependent phosphatase families

Genes assigned to this bin (3):
- CBR_g10849
- CBR_g10852
- CBR_g24237
